D-tagatose 6-phosphate degradation in Pseudoramibacter porci

Class: Carbohydrate metabolism. Proteins placed by automatic annotation (unreviewed entries).

Sub-pathway: D-glyceraldehyde 3-phosphate and glycerone phosphate from D-tagatose 6-phosphate
Step 1 of 2: tagatose-6-phosphate kinase (EC 2.7.1.144). Genes: pfkB (FYJ52_07200, A0A7X2NGW0)
  D-tagatofuranose 6-phosphate + ATP = D-tagatofuranose 1,6-bisphosphate + ADP + H(+) [RHEA:12420]
